Polycomb repressive complex - Cavenderia fasciculata (cellular slime mold)
KEGG pathway dfa03083
Organism: Cavenderia fasciculata (cellular slime mold) (Eukaryotes > Protists > Amoebozoa > Dictyostelia)
The steps and any description are KEGG's general ones. This genome's genes are matched to them by orthology.
Class: Genetic Information Processing > Chromosome

## Genes
- rbbD (DFA_05999): WD-40 repeat-containing protein [K10752]
- spyA (DFA_05779): glycosyltransferase [K09667; EC 2.4.1.255]
- DFA_03624: Ubiquitin-conjugating enzyme E2 4 [K06689; EC 2.3.2.23]
- DFA_04552: peptidase C19 family protein [K11844; EC 3.4.19.12]
- DFA_12090: hypothetical protein [K03094]
- fpaA (DFA_07127): cytosolic glycoprotein FP21 [K03094]
- usp7 (DFA_03676): meprin and TRAF domain-containing protein [K11838; EC 3.4.19.12]
- csnk2b (DFA_01486): putative casein kinase II beta chain [K03115]
- wdr68 (DFA_11880): WD40 repeat-containing protein [K11805]
- DFA_00927: hypothetical protein [K14827]
- wdr5 (DFA_02448): WD40 repeat-containing protein [K14963]
- DFA_00614: histone deacetylase family protein [K06067; EC 3.5.1.98]
